A KEGG organism pathway
Organism: Athene cunicularia (burrowing owl) (Eukaryotes > Animals > Birds > Strigiformes)
Genes are placed on KEGG's reference pathway by orthology. The organism may not use every step.

Interactions and regulation (reference wiring, genes placed by orthology):
  TGFB2/TGFB3 activates TGFBR1/TGFBR2/113482298 [TGFBR2].
  TGFBR1/TGFBR2/113482298 [TGFBR2] activates SMAD2/SMAD3.
  CDK6 binds CCND1/CCND3.
  The complex of CDK6 + CCND1/CCND3 inhibits RB1/RBL1/RBL2 by phosphorylation.
  RB1/RBL1/RBL2 inhibits E2F2 group (E2F2, E2F3, E2F5, E2F4).
  E2F2 group induces expression of MYBL2 and FOXM1.
  MYBL2 binds LIN9 group (LIN9, LIN52, LIN54, RBBP4).
  FOXM1 binds LIN9 group.
  PIK3CD group (PIK3CD, PIK3CA, PIK3CB, PIK3R2, PIK3R1, 113483193 [PIK3R1_2_3]) indirectly inhibits FOXO1/FOXO3.
  FOXO1/FOXO3 binds SMAD2/SMAD3.
  113490617 [MHC1] indirectly induces expression of CDKN1A/CDKN1B.
  CDKN1A/CDKN1B inhibits CCNE2/CCNE1.
  CCNE2/CCNE1 inhibits RB1/RBL1/RBL2 by phosphorylation.
  SIRT1 inhibits FOXO3.
  FOXO3 induces expression of CDKN1A/CDKN1B.
  CDKN1A/CDKN1B inhibits CCNA1/CCNA2, CCNE2/CCNE1 and the complex of CDK6 + CCND1/CCND3.
  The complex of CDK6 + CCND1/CCND3 inhibits RB1/RBL1/RBL2 by phosphorylation.
  CCNE2/CCNE1 inhibits RB1/RBL1/RBL2 by phosphorylation.
  CCNA1/CCNA2 activates MYBL2 by phosphorylation.
  PTEN inhibits Phosphatidylinositol-3,4,5-trisphosphate.
  Phosphatidylinositol-3,4,5-trisphosphate activates AKT3/AKT2/AKT1.
  AKT3/AKT2/AKT1 inhibits FOXO3 and TSC1/TSC2 by phosphorylation.
  TSC1/TSC2 inhibits RHEB.
  RHEB activates MTOR.
  The complex of SMAD2/SMAD3 + FOXO1/FOXO3 induces expression of CDKN1A/CDKN1B.
  KRAS group (KRAS, NRAS, RRAS2, MRAS, HRAS) activates PIK3CD group, RASSF5 and RAF1.
  KRAS group activates Hydroxyl radical/Hydrogen peroxide.
  PIK3CD group activates Phosphatidylinositol-3,4,5-trisphosphate.
  RASSF5 activates HIPK3 group (HIPK3, HIPK4, HIPK2, HIPK1) and PPP1CC/PPP1CB.
  PPP1CC/PPP1CB activates RB1/RBL1/RBL2 by dephosphorylation.
  RAF1 activates MAP2K1/MAP2K2 by phosphorylation.
  MAP2K1/MAP2K2 activates MAPK1 by phosphorylation.
  MAPK1 activates ETS1 and MAPK12 group (MAPK12, MAPK11, 113488967 [P38], 113488974 [P38]) by phosphorylation.
  Hydroxyl radical/Hydrogen peroxide activates MAP2K3/MAP2K6.
  MAP2K3/MAP2K6 activates MAPK12 group by phosphorylation.
  The complex of RASSF5 + FBXW11/BTRC inhibits MDM2.
  The complex of MRE11 + RAD50 + NBN binds RAD50.
  The complex of MRE11 + RAD50 + NBN activates ATM by phosphorylation.
  ATM inhibits SQSTM1.
  ATM activates CHEK2 by phosphorylation.
  SQSTM1 inhibits GATA4.
  GATA4 induces expression of TRAF3IP2.
  TRAF3IP2 indirectly activates NFKB1.
  The complex of RAD9B + RAD1 + HUS1 binds RAD1.
  The complex of RAD9B + RAD1 + HUS1 activates ATR by phosphorylation.
  ATR activates CHEK1 by phosphorylation.
  ATR inhibits SQSTM1.
  CHEK1 inhibits CDC25A by phosphorylation.
  CDC25A activates the complex of CDK1 + CCNB1/CCNB2/CCNB3, CCNE2/CCNE1 and the complex of CDK6 + CCND1/CCND3.
  CCNE2/CCNE1 inhibits RB1/RBL1/RBL2 by phosphorylation.
  The complex of CDK6 + CCND1/CCND3 inhibits RB1/RBL1/RBL2 by phosphorylation.
  GADD45G inhibits the complex of CDK1 + CCNB1/CCNB2/CCNB3.
  CDK1 binds CCNB1/CCNB2/CCNB3.
  Sirolimus inhibits MTOR.
  MAPKAPK2 inhibits ZFP36L1 by phosphorylation.
  Calcium cation activates CALM1 group (CALM1, CALML4, CALM2, 113489985 [CALM]) and CAPN11/CAPN2.
  CALM1 group activates PPP3CB group (PPP3CB, PPP3CC, PPP3CA, PPP3R1).
  PPP3CB group activates NFATC1/NFATC2/NFATC3 by dephosphorylation.
  SLC25A5/SLC25A4/SLC25A6 binds the complex of SLC25A5/SLC25A4/SLC25A6 + VDAC1/VDAC2/VDAC3 + PPID.

Genes:
  TGFB2 (113478516): transforming growth factor beta-2 proprotein [K13376]
  TGFB3 (113480465): transforming growth factor beta-3 proprotein [K13377]
  TGFBR1 (113476683): TGF-beta receptor type-1 [K04674; EC 2.7.11.30]
  TGFBR2 (113477102): TGF-beta receptor type-2 [K04388; EC 2.7.11.30]
  113482298: TGF-beta receptor type-2-like isoform X1 [K04388; EC 2.7.11.30]
  SMAD2 (113489639): mothers against decapentaplegic homolog 2 isoform X1 [K04500]
  SMAD3 (113484131): mothers against decapentaplegic homolog 3 [K23605]
  CDK6 (113476723): cyclin-dependent kinase 6 [K02091; EC 2.7.11.22]
  CCND1 (113481227): G1/S-specific cyclin-D1 [K04503]
  CCND3 (113488829): G1/S-specific cyclin-D3 [K10152]
  RB1 (113489292): retinoblastoma-associated protein [K06618]
  RBL1 (113490673): retinoblastoma-like protein 1 isoform X1 [K04681]
  RBL2 (113484278): retinoblastoma-like protein 2 [K16332]
  E2F2 (113488364): LOW QUALITY PROTEIN: transcription factor E2F2 [K09389]
  E2F3 (113477352): transcription factor E2F3 [K06620]
  E2F5 (113476539): transcription factor E2F5 isoform X1 [K04682]
  E2F4 (113484493): transcription factor E2F4 isoform X1 [K04682]
  PIK3CD (113487938): phosphatidylinositol 4,5-bisphosphate 3-kinase catalytic subunit delta isoform isoform X1 [K00922; EC 2.7.1.153]
  PIK3CA (113483286): phosphatidylinositol 4,5-bisphosphate 3-kinase catalytic subunit alpha isoform [K00922; EC 2.7.1.153]
  PIK3CB (113483483): phosphatidylinositol 4,5-bisphosphate 3-kinase catalytic subunit beta isoform [K00922; EC 2.7.1.153]
  113483193: phosphatidylinositol 3-kinase regulatory subunit gamma isoform X1 [K02649]
  PIK3R2 (113489298): phosphatidylinositol 3-kinase regulatory subunit beta [K02649]
  PIK3R1 (113489600): phosphatidylinositol 3-kinase regulatory subunit alpha isoform X1 [K02649]
  FOXO1 (113482931): forkhead box protein O1 [K07201]
  FOXO3 (113478153): forkhead box protein O3 [K09408]
  CDKN1A (113488931): cyclin-dependent kinase inhibitor 1 [K06625]
  CDKN1B (113491306): LOW QUALITY PROTEIN: cyclin-dependent kinase inhibitor 1B [K06625]
  CCNE2 (113476163): G1/S-specific cyclin-E2 [K06626]
  CCNE1 (113484462): G1/S-specific cyclin-E1 [K06626]
  113490617: class I histocompatibility antigen, F10 alpha chain-like [K06751]
  KRAS (113491163): GTPase KRas isoform X1 [K07827]
  NRAS (113488912): GTPase NRas [K07828]
  RRAS2 (113481185): ras-related protein R-Ras2 [K07830]
  MRAS (113482327): ras-related protein M-Ras [K07831]
  HRAS (113481169): GTPase HRas [K02833]
  AKT3 (113477826): RAC-gamma serine/threonine-protein kinase isoform X1 [K04456; EC 2.7.11.1]
  AKT2 (113490822): RAC-beta serine/threonine-protein kinase [K04456; EC 2.7.11.1]
  AKT1 (113480539): RAC-alpha serine/threonine-protein kinase [K04456; EC 2.7.11.1]
  TSC1 (113486658): hamartin isoform X1 [K07206]
  TSC2 (113485670): tuberin isoform X1 [K07207]
  RHEB (113477285): GTP-binding protein Rheb [K07208]
  MTOR (113487804): serine/threonine-protein kinase mTOR isoform X1 [K07203; EC 2.7.11.1]
  PTEN (113481870): phosphatidylinositol 3,4,5-trisphosphate 3-phosphatase and dual-specificity protein phosphatase PTEN [K01110; EC 3.1.3.16, 3.1.3.48, 3.1.3.67]
  SIRT1 (113481816): NAD-dependent protein deacetylase sirtuin-1 [K11411; EC 2.3.1.286]
  CCNA1 (113487595): cyclin-A1 [K06627]
  CCNA2 (113479643): cyclin-A2 [K06627]
  MYBL2 (113487466): myb-related protein B [K21769]
  LIN9 (113478776): protein lin-9 homolog isoform X1 [K21773]
  LIN52 (113480472): protein lin-52 homolog [K21775]
  LIN54 (113479517): protein lin-54 homolog isoform X1 [K21776]
  RBBP4 (113488272): histone-binding protein RBBP4 [K10752]
  FOXM1 (113491301): forkhead box protein M1 [K09406]
  MYC (113476188): myc proto-oncogene protein [K04377]
  MDM2 (113490049): E3 ubiquitin-protein ligase Mdm2 isoform X1 [K06643; EC 2.3.2.27]
  RASSF5 (113488841): ras association domain-containing protein 5 isoform X1 [K08015]
  FBXW11 (113485119): F-box/WD repeat-containing protein 11 isoform X1 [K03362]
  BTRC (113481483): F-box/WD repeat-containing protein 1A isoform X1 [K03362]
  HIPK3 (113481294): homeodomain-interacting protein kinase 3 isoform X1 [K08826; EC 2.7.11.1]
  HIPK4 (113490819): LOW QUALITY PROTEIN: homeodomain-interacting protein kinase 4 [K08826; EC 2.7.11.1]
  HIPK2 (113489855): homeodomain-interacting protein kinase 2 isoform X1 [K08826; EC 2.7.11.1]
  HIPK1 (113488884): homeodomain-interacting protein kinase 1 isoform X1 [K08826; EC 2.7.11.1]
  PPP1CC (113486130): serine/threonine-protein phosphatase PP1-gamma catalytic subunit [K06269; EC 3.1.3.16]
  PPP1CB (113478943): serine/threonine-protein phosphatase PP1-beta catalytic subunit isoform X1 [K06269; EC 3.1.3.16]
  RAF1 (113484728): RAF proto-oncogene serine/threonine-protein kinase isoform X1 [K04366; EC 2.7.11.1]
  MAP2K1 (113484193): dual specificity mitogen-activated protein kinase kinase 1 [K04368; EC 2.7.12.2]
  MAP2K2 (113489457): dual specificity mitogen-activated protein kinase kinase 2 [K04369; EC 2.7.12.2]
  MAPK1 (113486052): mitogen-activated protein kinase 1 [K04371; EC 2.7.11.24]
  ETS1 (113488542): protein C-ets-1 [K02678]
  MAP2K3 (113485588): dual specificity mitogen-activated protein kinase kinase 3 isoform X1 [K04432; EC 2.7.12.2]
  MAP2K6 (113486793): dual specificity mitogen-activated protein kinase kinase 6 [K04433; EC 2.7.12.2]
  MAPK12 (113491236): mitogen-activated protein kinase 12 [K04441; EC 2.7.11.24]
  MAPK11 (113491286): mitogen-activated protein kinase 11 [K04441; EC 2.7.11.24]
  113488967: mitogen-activated protein kinase 14 isoform X1 [K04441; EC 2.7.11.24]
  113488974: mitogen-activated protein kinase 13-like [K04441; EC 2.7.11.24]
  GADD45G (113490088): growth arrest and DNA damage-inducible protein GADD45 gamma [K04402]
  CDK1 (113481880): cyclin-dependent kinase 1 [K02087; EC 2.7.11.22, 2.7.11.23]
  CCNB1 (113489650): LOW QUALITY PROTEIN: G2/mitotic-specific cyclin-B1 [K05868]
  CCNB2 (113484014): G2/mitotic-specific cyclin-B2 [K21770]
  CCNB3 (113480066): G2/mitotic-specific cyclin-B3 [K21771]
  MRE11 (113479965): double-strand break repair protein MRE11 isoform X1 [K10865]
  RAD50 (113485244): DNA repair protein RAD50 [K10866; EC 3.6.-.-]
  NBN (113476159): nibrin [K10867]
  ATM (113478019): serine-protein kinase ATM isoform X1 [K04728; EC 2.7.11.1]
  CHEK2 (113486115): serine/threonine-protein kinase Chk2 isoform X1 [K06641; EC 2.7.11.1]
  RAD9B (113486101): cell cycle checkpoint control protein RAD9B [K10995]
  RAD1 (113489548): cell cycle checkpoint protein RAD1 [K02830; EC 3.1.11.2]
  HUS1 (113476261): checkpoint protein HUS1 isoform X1 [K10903]
  ATR (113483535): serine/threonine-protein kinase ATR isoform X1 [K06640; EC 2.7.11.1]
  CHEK1 (113488427): serine/threonine-protein kinase Chk1 [K02216; EC 2.7.11.1]
  CDC25A (113476811): M-phase inducer phosphatase 1 [K06645; EC 3.1.3.48]
  SQSTM1 (113485050): sequestosome-1 isoform X1 [K14381]
  GATA4 (113478260): transcription factor GATA-4 isoform X1 [K09183]
  TRAF3IP2 (113478857): adapter protein CIKS isoform X1 [K21124]
  NFKB1 (113479867): nuclear factor NF-kappa-B p105 subunit isoform X1 [K02580]
  IL6 (113476314): interleukin-6 [K05405]
  113479570: interleukin-8-like [K10030]
  113479571: interleukin-8-like [K10030]
  113479572: interleukin-8-like [K10030]
  IGFBP3 (113477277): insulin-like growth factor-binding protein 3 [K10138]
  MAPKAPK2 (113488889): MAP kinase-activated protein kinase 2 isoform X1 [K04443; EC 2.7.11.1]
  ZFP36L1 (113480829): mRNA decay activator protein ZFP36L1 [K18753]
  CACNA1D (113484825): voltage-dependent L-type calcium channel subunit alpha-1D isoform X1 [K04851]
  TRPM7 (113483902): transient receptor potential cation channel subfamily M member 7 isoform X1 [K04982; EC 2.7.11.1]
  CAPN11 (113478451): calpain-11 [K01367; EC 3.4.22.52]
  CAPN2 (113477955): calpain-2 catalytic subunit [K03853; EC 3.4.22.53]
  CALM1 (113480730): calmodulin-1 [K02183]
  CALML4 (113483879): calmodulin-like protein 4 [K02183]
  113489985: calmodulin, striated muscle [K02183]
  CALM2 (113478482): calmodulin-2 [K02183]
  PPP3CB (113481752): serine/threonine-protein phosphatase 2B catalytic subunit beta isoform isoform X1 [K04348; EC 3.1.3.16]
  PPP3CC (113490863): serine/threonine-protein phosphatase 2B catalytic subunit gamma isoform isoform X1 [K04348; EC 3.1.3.16]
  PPP3CA (113479547): serine/threonine-protein phosphatase 2B catalytic subunit alpha isoform [K04348; EC 3.1.3.16]
  PPP3R1 (113478143): calcineurin subunit B type 1 isoform X1 [K06268]
  NFATC1 (113477100): nuclear factor of activated T-cells, cytoplasmic 1 isoform X1 [K04446]
  NFATC2 (113487551): nuclear factor of activated T-cells, cytoplasmic 2 [K17332]
  NFATC3 (113484543): nuclear factor of activated T-cells, cytoplasmic 3 [K17333]
  ITPR1 (113484753): inositol 1,4,5-trisphosphate receptor type 1 isoform X1 [K04958]
  ITPR2 (113489114): inositol 1,4,5-trisphosphate receptor type 2 [K04959]
  ITPR3 (113488982): inositol 1,4,5-trisphosphate receptor type 3 isoform X1 [K04960]
  SLC25A5 (113480143): ADP/ATP translocase 2 [K05863]
  SLC25A4 (113479234): ADP/ATP translocase 1 [K05863]
  SLC25A6 (113478665): ADP/ATP translocase 3 [K05863]
  PPID (113479703): peptidyl-prolyl cis-trans isomerase D [K05864; EC 5.2.1.8]
  VDAC1 (113485107): voltage-dependent anion-selective channel protein 1 [K05862]
  VDAC2 (113481457): voltage-dependent anion-selective channel protein 2 [K15040]
  VDAC3 (113488093): voltage-dependent anion-selective channel protein 3 isoform X1 [K15041]
  MCU (113481825): calcium uniporter protein, mitochondrial [K20858]

Compounds on the reference map, across all species:
Hydrogen peroxide; Calcium cation; Phosphatidylinositol-3,4,5-trisphosphate; Sirolimus; Hydroxyl radical

Name of this pathway: Cellular senescence - Athene cunicularia (burrowing owl)
KEGG pathway acun04218
Class: Cellular Processes > Cell growth and death

Cellular senescence is a state of irreversible cellular arrest and can be triggered by a number of factors, such as telomere shortening, oncogene activation, irradiation, DNA damage and oxidative stress. It is characterized by enlarged flattened morphology, senescence-associated beta-galactosidase (SA-b-gal) activity, secretion of inflammatory cytokines, growth factors and matrix metalloproteinases, as part of the senescence-associated secretory phenotype (SASP). Cellular senescence is functionally associated with many biological processes including aging, tumor suppression, placental biology, embryonic development, and wound healing.

Related pathways:
  Calcium signaling pathway; FoxO signaling pathway; Cell cycle; p53 signaling pathway; mTOR signaling pathway
